# Amino acid metabolism > biosynthesis > aspartate family

Organism: Helianthus annuus
Source: MapMan bin assignment (PLAZA 5.0)

Amino acid metabolism > biosynthesis > aspartate family > asparagine (13):
HanXRQChr08g0229331, HanXRQChr08g0237131, HanXRQChr09g0267401, HanXRQChr05g0135841, HanXRQChr15g0469831, HanXRQChr05g0154251, HanXRQChr11g0345771, HanXRQChr10g0303441, HanXRQChr10g0309651, HanXRQChr11g0327821, HanXRQChr16g0518351, HanXRQChr12g0381201, HanXRQChr14g0430881

Amino acid metabolism > biosynthesis > aspartate family > aspartate-derived amino acids (64):
HanXRQChr01g0010261, HanXRQChr02g0031501, HanXRQChr02g0032821, HanXRQChr02g0034691, HanXRQChr02g0042291, HanXRQChr02g0051121, HanXRQChr02g0059571, HanXRQChr03g0076521, HanXRQChr04g0109261, HanXRQChr04g0125701, HanXRQChr04g0127831, HanXRQChr05g0133541, HanXRQChr05g0136241, HanXRQChr05g0159361, HanXRQChr06g0166781, HanXRQChr06g0171081, HanXRQChr06g0171391, HanXRQChr06g0176921, HanXRQChr07g0190981, HanXRQChr07g0194661, HanXRQChr07g0197131, HanXRQChr07g0198021, HanXRQChr08g0213361, HanXRQChr08g0217971, HanXRQChr08g0218111,
HanXRQChr08g0220351, HanXRQChr08g0226391, HanXRQChr08g0226411, HanXRQChr09g0248441, HanXRQChr09g0262661, HanXRQChr09g0269231, HanXRQChr09g0269591, HanXRQChr09g0270181, HanXRQChr09g0273191, HanXRQChr10g0282261, HanXRQChr10g0294891, HanXRQChr10g0296961, HanXRQChr11g0325161, HanXRQChr11g0328541, HanXRQChr11g0346651, HanXRQChr12g0353981, HanXRQChr12g0354541, HanXRQChr12g0359681, HanXRQChr12g0364161, HanXRQChr12g0364941, HanXRQChr13g0390511, HanXRQChr13g0390911, HanXRQChr13g0398861, HanXRQChr14g0427971, HanXRQChr14g0435331,
HanXRQChr14g0435341, HanXRQChr14g0453101, HanXRQChr14g0453791, HanXRQChr15g0469711, HanXRQChr15g0481951, HanXRQChr16g0513771, HanXRQChr16g0515121, HanXRQChr16g0517911, HanXRQChr16g0526211, HanXRQChr16g0529241, HanXRQChr17g0534241, HanXRQChr17g0541211, HanXRQChr17g0550991, HanXRQChr17g0555841

Identifier: 4.1.2
Parent bin: Amino acid metabolism > biosynthesis
Child terms with annotated genes: Amino acid metabolism > biosynthesis > aspartate family > asparagine (13); Amino acid metabolism > biosynthesis > aspartate family > aspartate-derived amino acids (64)
